One subsystem of Aeromonadaceae.ensembl (danielriosgarza/NutritionOrNature), a genome-scale metabolic model of Aeromonas cavernicola: 11 reactions and 6 genes.
The model file names no subsystems; reactions are grouped by the subsystem or pathway that their identifiers have in BiGG, VMH, KEGG or MetaCyc, so a group may be only a fragment of its pathway.

1. 2-Hydroxy-6-oxo-7-methylocta-2,4-dienoate acylhydrolase, EC 3.7.1.-
   H2O + 2-Hydroxy-6-oxo-7-methylocta-2,4-dienoate <-> Isobutyrate + H+ + Oxopent-4-enoate  (cytosol)
   Genes: 1907416.3.peg.2784

2. 2-hydroxymuconic semi-aldehyde (m-xylene), EC 3.7.1.-
   Oxopent-4-enoate + H+ + Acetate <-> 2-Hydroxy-6-oxo-hept-2,4-dienoate + H2O  (cytosol)
   Genes: 1907416.3.peg.2784

3. 3-Methylcatechol:oxygen 2,3-oxidoreductase(decyclizing), EC 1.13.11.2
   3-Methylcatechol + O2 <-> H+ + 2-Hydroxy-6-oxo-hept-2,4-dienoate  (cytosol)
   Genes: 2059725.3.peg.1440

4. propanal:NAD+ oxidoreductase (CoA-acylating), EC 1.2.1.-, 1.2.1.87
   Propanal + CoA + NAD <-> H+ + Propionyl-CoA + NADH  (cytosol)
   Genes: 1907416.3.peg.2809

5. 4-hydroxy-2-oxopentanoate aldolase(p-xylene), EC 4.1.3.-, 4.1.3.39, 4.1.3.43
   Propanal + Pyruvate <-> 4-Hydroxy-2-oxohexanoate  (cytosol)
   Genes: 2059725.3.peg.3419 or 2059725.3.peg.1444

6. 4-Methylcatechol:oxygen 2,3-oxidoreductase(decyclizing), EC 1.13.11.2
   O2 + 4-Methylcatechol <-> 2-Hydroxy-5-methyl-cis,cis-muconic semialdehyde + H+  (cytosol)
   Genes: 2059725.3.peg.1440

7. rxn03728, EC 1.14.12.-
   o-Toluate + H+ + NADH + O2 <-> NAD + 1,2-Dihydroxy-6-methylcyclohexa-3,5-dienecarboxylate  (cytosol)
   Genes: 84158.3.peg.1516

8. benzoate 1,2-dioxygenase, EC 1.14.12.-
   O2 + H+ + NADH + m-toluate <-> NAD + 1,2-Dihydroxy-3-methylcyclohexa-3,5-dienecarboxylate  (cytosol)
   Genes: 84158.3.peg.1516

9. benzoate 1,2-dioxygenase, EC 1.14.12.-
   Toluate + O2 + NADH + H+ <-> 4-Methylcyclohexa-3,5-diene-1,2-cis-diol-1-carboxylic acid + NAD  (cytosol)
   Genes: 84158.3.peg.1516

10. rxn03603, EC 1.14.12.-
   O2 + NADPH + H+ + Toluate <-> 4-Methylcyclohexa-3,5-diene-1,2-cis-diol-1-carboxylic acid + NADP  (cytosol)
   Genes: 84158.3.peg.1516

11. rxn03561, EC 1.13.11.-, 1.14.12.-, 1.14.12.25
   H+ + NADH + O2 + p-Cumate <-> NAD + cis-2,3-Dihydroxy-2,3-dihydro-p-cumate  (cytosol)
   Genes: 84158.3.peg.1516

Subsystem: Xylene degradation